# C5-Branched dibasic acid metabolism - Cornus florida (flowering dogwood)
KEGG pathway cflo00660
Organism: Cornus florida (flowering dogwood) (Eukaryotes > Plants > Eudicots > Dogwood family)
Genes are placed on KEGG's reference pathway by orthology. The organism may not use every step.
Only part of this genome's gene assignments is listed here.
Class: Metabolism > Carbohydrate metabolism

Reactions
  D-erythro-3-Methylmalate <=> 2-Oxobutanoate. 2-Oxobutanoate + CO2 + NADH + H+ <=> D-erythro-3-Methylmalate + NAD+ (R00994, EC 1.1.1.85). Catalysed by 3-isopropylmalate dehydrogenase: 132286224.
  Pyruvate => (S)-2-Acetolactate. (S)-2-Acetolactate + CO2 <=> 2 Pyruvate (R00226, EC 2.2.1.6). Catalysed by acetolactate synthase I/II/III large subunit: 132287118, 132311285.
